Organism: Solanum lycopersicum
Source: MapMan bin assignment (PLAZA 5.0)

RDNA chromatin factor (1):
- LOC544064 (nucleolin-like)

RDNA transcriptional regulator (1):
- LOC101256841 (NF-kappa-B-activating protein)

MapMan bin: Protein biosynthesis > ribosome biogenesis > rRNA biosynthesis > rRNA transcription
Identifier: 17.1.1.1
Parent bin: Protein biosynthesis > ribosome biogenesis > rRNA biosynthesis
Child terms with annotated genes: Protein biosynthesis > ribosome biogenesis > rRNA biosynthesis > rRNA transcription > rDNA chromatin transcription factor (NCL) (1); Protein biosynthesis > ribosome biogenesis > rRNA biosynthesis > rRNA transcription > rDNA transcriptional regulator (MAS2) (1)
